One subsystem of AGORA2 Klebsiella pneumoniae ERR2221297, a genome-scale metabolic model of Klebsiella pneumoniae ERR2221297, version 2.01: 6 reactions and 2 genes.
Reactions are grouped by the subsystem they have in other AGORA2 strains.

1. a-galactosidase (stachyose), EC 3.2.1.22
   H2O + Stachyose <=> D-Galactose + Raffinose  (cytoplasm)
   Genes: ERR2221297.contigs.RAST.CDS.1027 or ERR2221297.contigs.RAST.CDS.2152
   MetaNetX MNXR35877

2. Raffinose galactohydrolase, EC 3.2.1.22
   H2O + Raffinose => D-Galactose + Sucrose  (cytoplasm)
   Genes: ERR2221297.contigs.RAST.CDS.1027 or ERR2221297.contigs.RAST.CDS.2152
   MetaNetX MNXR32322

3. sucrose hydrolyzing enzyme, EC 3.2.1.26
   H2O + Sucrose => D-Fructose + D-glucose  (cytoplasm)
   MetaNetX MNXR93687

4. raffinose hydrolyzing enzyme, EC 3.2.1.26
   H2O + Raffinose => D-Fructose + Melibiose  (cytoplasm)
   MetaNetX MNXR84097

5. a-galactosidase (melibiose), EC 3.2.1.22
   H2O + Melibiose => D-Galactose + D-glucose  (cytoplasm)
   Genes: ERR2221297.contigs.RAST.CDS.1027 or ERR2221297.contigs.RAST.CDS.2152
   MetaNetX MNXR93706

6. Xylotetraose degradation
   4 H2O + Xylooligosaccharide, xylotetraose => 4 aldehydo-D-xylose  (cytoplasm)

Genes: ERR2221297.contigs.RAST.CDS.1027, ERR2221297.contigs.RAST.CDS.2152

Subsystem: Plant polysaccharide degradation